Organism: Ceratophyllum demersum
Source: MapMan bin assignment (PLAZA 5.0)

Genes assigned to this bin (3):
- CDE02G1020
- CDE02G2825
- CDE06G0717

MapMan bin: RNA biosynthesis > transcriptional regulation > Homeobox  transcription factor superfamily > transcription factor (PHD)
Identifier: 15.5.3.8
Parent bin: RNA biosynthesis > transcriptional regulation > Homeobox  transcription factor superfamily
